ethanolamine utilization

Organism: Pseudomonas fluorescens SBW25
Source: PFLU216595Cyc 22.5 (computationally predicted pathway/genome database)

Reactions in order:
1. ethanolamine => ammonium + acetaldehyde (EC 4.3.1.7; ETHAMLY-RXN)
   enzyme: ethanolamine ammonia lyase large subunit, encoded by PFLU_RS26755
   enzyme: ethanolamine ammonia-lyase light chain, encoded by PFLU_RS26760

Genes (2): PFLU_RS26755, PFLU_RS26760

Identifier: PWY0-1477
Pathway class: Amine and Polyamine Degradation
Evidence: computational
